Phospholipid metabolism in Orrella dioscoreae

Class: Lipid metabolism. Proteins placed by automatic annotation (unreviewed entries).

Member: acyl phosphate:glycerol-3-phosphate acyltransferase (EC 2.3.1.275). Genes: plsY (ODI_R2081, A0A1C3JZC3)
  an acyl phosphate + sn-glycerol 3-phosphate = a 1-acyl-sn-glycero-3-phosphate + phosphate [RHEA:34075]
Member: phosphate acyltransferase (EC 2.3.1.274). Genes: plsX (ODI_R1422, A0A1C3K462)
  a fatty acyl-[ACP] + phosphate = an acyl phosphate + holo-[ACP] [RHEA:42292]
